D-glucarate degradation in Gordonia soli NBRC 108243

Class: Carbohydrate acid metabolism. Proteins placed by automatic annotation (unreviewed entries).

Sub-pathway: 2,5-dioxopentanoate from D-glucarate
Step 2 of 2: 5-dehydro-4-deoxyglucarate dehydratase (EC 4.2.1.41). Genes: GS4_38_00040 (M0QQC0)
  5-dehydro-4-deoxy-D-glucarate + H(+) = 2,5-dioxopentanoate + CO2 + H2O [RHEA:24608]
